Organism: Mycobacterium simiae. Proteins placed by automatic annotation (unreviewed entries).

Sub-pathway: D-ribose 5-phosphate from D-ribulose 5-phosphate (non-oxidative stage)
Step 1 of 1: ribose-5-phosphate isomerase (EC 5.3.1.6). Genes: B5M45_03540 (A0A1X0YGY0), F0Q45_15970 (A0A5B1BKV3)
  aldehydo-D-ribose 5-phosphate = D-ribulose 5-phosphate [RHEA:14657]

Sub-pathway: D-glyceraldehyde 3-phosphate and beta-D-fructose 6-phosphate from D-ribose 5-phosphate and D-xylulose 5-phosphate (non-oxidative stage)
Step 2 of 3: transaldolase (EC 2.2.1.2). Genes: tal (B5M45_20840, A0A1X0XYY6), tal (B5M45_07560, A0A1X0YB03), tal (F0Q45_11165, A0A5B1BSV1)
  D-sedoheptulose 7-phosphate + D-glyceraldehyde 3-phosphate = D-erythrose 4-phosphate + beta-D-fructose 6-phosphate [RHEA:17053]

Sub-pathway: D-ribulose 5-phosphate from D-glucose 6-phosphate (oxidative stage)
Step 1 of 3: glucose-6-phosphate dehydrogenase (NADP(+)) (EC 1.1.1.49); glucose-6-phosphate dehydrogenase [NAD(P)(+)] (EC 1.1.1.363). Genes: zwf (B5M45_20845, A0A1X0XYU3), zwf (B5M45_17250, A0A1X0Y187), zwf (B5M45_05710, A0A1X0YDI0), zwf (F0Q45_22380, A0A5B1BI88), zwf (F0Q45_11160, A0A5B1BN70)
  D-glucose 6-phosphate + NADP(+) = 6-phospho-D-glucono-1,5-lactone + NADPH + H(+) [RHEA:15841]
Step 2 of 3: 6-phosphogluconolactonase (EC 3.1.1.31). Genes: pgl (B5M45_20855, A0A1X0XYL4), pgl (F0Q45_11150, A0A5B1BP26)
  6-phospho-D-glucono-1,5-lactone + H2O = 6-phospho-D-gluconate + H(+) [RHEA:12556]
Step 3 of 3: phosphogluconate dehydrogenase (NADP(+)-dependent, decarboxylating) (EC 1.1.1.44). Genes: B5M45_18310 (A0A1X0XZY3), gndA (F0Q45_01860, A0A5B1BWT1)
  6-phospho-D-gluconate + NADP(+) = D-ribulose 5-phosphate + CO2 + NADPH [RHEA:10116]

Pathway: pentose phosphate pathway (carbohydrate degradation) in Mycobacterium simiae.
